MapMan bin: External stimuli response > symbiont > arbuscule branching > transcription factor (RAD1)
Species: Tripterygium wilfordii
Database: MapMan bin assignment (PLAZA 5.0)
Identifier: 26.10.2.3
Parent bin: External stimuli response > symbiont > arbuscule branching

Genes assigned to this bin (6):
TWI34G1964, TWI36G0395, TWI39G0948, TWI38G0251, TWI60G0576, TWI14G0049
